# Lysine biosynthesis - Alternaria alternata
KEGG pathway aalt00300
Organism: Alternaria alternata (Eukaryotes > Fungi > Ascomycetes > Dothideomycetes)
The steps and any description are KEGG's general ones. This genome's genes are matched to them by orthology.
Class: Metabolism > Amino acid metabolism

Lysine biosynthesis, AAA pathway, 2-oxoglutarate => 2-aminoadipate => lysine (module M00030, complete in this genome):
Step 1: 2-Oxoglutarate + Acetyl-CoA => (R)-2-Hydroxybutane-1,2,4-tricarboxylate. Acetyl-CoA + H2O + 2-Oxoglutarate <=> (R)-2-Hydroxybutane-1,2,4-tricarboxylate + CoA (R00271, EC 2.3.3.14). Catalysed by homocitrate synthase: CC77DRAFT_1052185.
Step 2: (R)-2-Hydroxybutane-1,2,4-tricarboxylate <=> (Z)-But-1-ene-1,2,4-tricarboxylate. (R)-2-Hydroxybutane-1,2,4-tricarboxylate <=> (Z)-But-1-ene-1,2,4-tricarboxylate + H2O (R03444, EC 4.2.1.-). Catalysed by homoaconitase: CC77DRAFT_967632.
Step 3: (Z)-But-1-ene-1,2,4-tricarboxylate <=> Homoisocitrate. Homoisocitrate <=> (Z)-But-1-ene-1,2,4-tricarboxylate + H2O (R04371, EC 4.2.1.36). Catalysed by homoaconitate hydratase: CC77DRAFT_1042638.
Step 4: Homoisocitrate <=> 2-Oxoadipate. Homoisocitrate + NAD+ <=> 2-Oxoadipate + CO2 + NADH + H+ (R01934, EC 1.1.1.87). Catalysed by homoisocitrate dehydrogenase: CC77DRAFT_1025667.
Step 5: 2-Oxoadipate <=> L-2-Aminoadipate. L-2-Aminoadipate + 2-Oxoglutarate <=> 2-Oxoadipate + L-Glutamate (R01939, EC 2.6.1.39). Catalysed by aromatic amino acid aminotransferase I / 2-aminoadipate transaminase: CC77DRAFT_1049425.
Step 6: L-2-Aminoadipate => L-2-Aminoadipate adenylate. L-2-Aminoadipate + ATP <=> L-2-Aminoadipate adenylate + Diphosphate (R03098, EC 1.2.1.95). Catalysed by L-2-aminoadipate reductase: CC77DRAFT_1016196.
Step 7: L-2-Aminoadipate adenylate => alpha-Aminoadipoyl-S-acyl enzyme. L-2-Aminoadipate adenylate + Holo-Lys2 <=> alpha-Aminoadipoyl-S-acyl enzyme + AMP (R04863, EC 1.2.1.95). Catalysed by L-2-aminoadipate reductase: CC77DRAFT_1016196.
Step 8: alpha-Aminoadipoyl-S-acyl enzyme => L-2-Aminoadipate 6-semialdehyde. alpha-Aminoadipoyl-S-acyl enzyme + NADPH + H+ <=> L-2-Aminoadipate 6-semialdehyde + Holo-Lys2 + NADP+ (R04390, EC 1.2.1.95). Catalysed by L-2-aminoadipate reductase: CC77DRAFT_1016196.
Step 9: L-2-Aminoadipate 6-semialdehyde <=> N6-(L-1,3-Dicarboxypropyl)-L-lysine. N6-(L-1,3-Dicarboxypropyl)-L-lysine + NADP+ + H2O <=> L-Glutamate + L-2-Aminoadipate 6-semialdehyde + NADPH + H+ (R02315, EC 1.5.1.10). Catalysed by saccharopine dehydrogenase (NADP+, L-glutamate forming): CC77DRAFT_143741.
Step 10: N6-(L-1,3-Dicarboxypropyl)-L-lysine <=> L-Lysine. N6-(L-1,3-Dicarboxypropyl)-L-lysine + NAD+ + H2O <=> L-Lysine + 2-Oxoglutarate + NADH + H+ (R00715, EC 1.5.1.7). Catalysed by saccharopine dehydrogenase (NAD+, L-lysine forming): CC77DRAFT_171007.

Further reactions:
- L-Aspartate => 4-Phospho-L-aspartate. ATP + L-Aspartate <=> ADP + 4-Phospho-L-aspartate (R00480, EC 2.7.2.4). Catalysed by aspartate kinase: CC77DRAFT_964837.
- 4-Phospho-L-aspartate => L-Aspartate 4-semialdehyde. L-Aspartate 4-semialdehyde + Orthophosphate + NADP+ <=> 4-Phospho-L-aspartate + NADPH + H+ (R02291, EC 1.2.1.11). Catalysed by aspartate-semialdehyde dehydrogenase: CC77DRAFT_1045611.
- L-Aspartate 4-semialdehyde => (2S,4S)-4-Hydroxy-2,3,4,5-tetrahydrodipicolinate. L-Aspartate 4-semialdehyde + Pyruvate <=> (2S,4S)-4-Hydroxy-2,3,4,5-tetrahydrodipicolinate + H2O (R10147, EC 4.3.3.7). Catalysed by 4-hydroxy-tetrahydrodipicolinate synthase: CC77DRAFT_8552.
- L-Homoserine <=> L-Aspartate 4-semialdehyde. L-Homoserine + NAD+ <=> L-Aspartate 4-semialdehyde + NADH + H+ (R01773, EC 1.1.1.3). Catalysed by homoserine dehydrogenase: CC77DRAFT_1091826.
- L-Homoserine <=> L-Aspartate 4-semialdehyde. L-Homoserine + NADP+ <=> L-Aspartate 4-semialdehyde + NADPH + H+ (R01775, EC 1.1.1.3). Catalysed by homoserine dehydrogenase: CC77DRAFT_1091826.

Modules complete in this genome:
- Lysine biosynthesis, AAA pathway, 2-oxoglutarate => 2-aminoadipate => lysine (M00030)
- Lysine biosynthesis, 2-oxoglutarate => 2-oxoadipate (M00433)
